A KEGG organism pathway
Organism: Sporosarcina ureilytica (Prokaryotes > Bacteria > Bacilli > Sporosarcina)
Genes are placed on KEGG's reference pathway by orthology. The organism may not use every step.

## Interactions and regulation (reference wiring, genes placed by orthology)
- Key: -> activation, -| inhibition, => induced expression, =| repressed expression, --- binding, -+- dissociation, ..> indirect effect, -/- lost interaction, ... state change.
- BI350_16525 [agrA] => BI350_16525 [agrA]
- BI350_14700 [luxS] is linked to R-THMF (relation type not given)
- BI350_15710 [spo0F] -> BI350_09865 [spo0A] (phosphorylation)

## Genes
- BI350_14700: S-ribosylhomocysteine lyase [K07173; EC 4.4.1.21]
- BI350_12090: RNA chaperone Hfq [K03666]
- BI350_01495: anthranilate synthase component I [K01657; EC 4.1.3.27]
- BI350_10635: polyamine ABC transporter substrate-binding protein [K02055]
- BI350_10640: polyamine ABC transporter permease [K02053]
- BI350_10620: ABC transporter ATP-binding protein [K02052]
- BI350_07235: ethanolamine utilization protein EutJ [K01999]
- BI350_07215: branched-chain amino acid ABC transporter permease [K01997]
- BI350_07620: branched-chain amino acid ABC transporter permease [K01997]
- BI350_07220: branched-chain amino acid ABC transporter permease [K01998]
- BI350_07625: hypothetical protein [K01998]
- livG (BI350_07225): high-affinity branched-chain amino acid ABC transporter ATP-binding protein LivG [K01995]
- BI350_07630: ABC transporter ATP-binding protein [K01995]
- livF (BI350_07230): branched-chain amino acid ABC transporter ATP-binding protein [K01996]
- livF (BI350_07635): branched-chain amino acid ABC transporter ATP-binding protein [K01996]
- BI350_06100: hypothetical protein [K01897; EC 6.2.1.3]
- BI350_06905: long-chain fatty acid--CoA ligase [K01897; EC 6.2.1.3]
- BI350_07170: long-chain fatty acid--CoA ligase [K01897; EC 6.2.1.3]
- BI350_13940: long-chain fatty acid--CoA ligase [K01897; EC 6.2.1.3]
- BI350_05975: riboflavin biosynthesis protein RibD [K11752; EC 3.5.4.26, 1.1.1.193]
- BI350_16525: DNA-binding response regulator [K07707]
- BI350_15030: peptide ABC transporter ATP-binding protein [K15583]
- BI350_01550: oligopeptide ABC transporter substrate-binding protein [K02035]
- BI350_04075: ABC transporter substrate-binding protein [K02035]
- BI350_04625: glutathione ABC transporter substrate-binding protein [K02035]
- BI350_04710: nickel ABC transporter substrate-binding protein [K02035]
- BI350_08055: glutathione ABC transporter substrate-binding protein [K02035]
- BI350_10780: nickel ABC transporter substrate-binding protein [K02035]
- BI350_13610: glutathione ABC transporter substrate-binding protein [K02035]
- BI350_13615: glutathione ABC transporter substrate-binding protein [K02035]
- BI350_01540: peptide ABC transporter permease [K02033]
- BI350_04080: peptide ABC transporter permease [K02033]
- BI350_04715: ABC transporter permease [K02033]
- BI350_11995: peptide permease [K02033]
- BI350_13600: peptide ABC transporter permease [K02033]
- BI350_14215: diguanylate cyclase [K02033]
- BI350_14550: ABC transporter permease [K02033]
- BI350_15040: glutathione ABC transporter permease GsiC [K02033]
- BI350_01545: peptide ABC transporter permease [K02034]
- BI350_04085: peptide ABC transporter permease [K02034]
- BI350_04720: peptide ABC transporter permease [K02034]
- BI350_11990: peptide ABC transporter permease [K02034]
- BI350_13605: diguanylate cyclase [K02034]
- BI350_14545: peptide ABC transporter permease [K02034]
- BI350_15035: peptide ABC transporter permease [K02034]
- BI350_01530: dipeptide/oligopeptide/nickel ABC transporter ATP-binding protein [K02031]
- BI350_04065: peptide ABC transporter ATP-binding protein [K02031]
- BI350_04725: peptide ABC transporter ATP-binding protein [K02031]
- BI350_12010: peptide ABC transporter ATP-binding protein [K02031]
- BI350_13595: peptide ABC transporter ATP-binding protein [K02031]
- BI350_14230: peptide ABC transporter ATP-binding protein [K02031]
- BI350_14540: peptide ABC transporter ATP-binding protein [K02031]
- BI350_01535: ABC transporter ATP-binding protein [K02032]
- BI350_01580: oligopeptide ABC transporter ATP-binding protein OppF [K02032]
- BI350_04070: dipeptide/oligopeptide/nickel ABC transporter ATP-binding protein [K02032]
- BI350_04730: ABC transporter ATP-binding protein [K02032]
- BI350_12005: peptide ABC transporter substrate-binding protein [K02032]
- BI350_13590: peptide ABC transporter ATP-binding protein [K02032]
- BI350_14225: dipeptide/oligopeptide/nickel ABC transporter ATP-binding protein [K02032]
- BI350_14535: hypothetical protein [K02032]
- BI350_15025: peptide ABC transporter substrate-binding protein [K02032]
- BI350_01170: OxaA precursor [K03217]
- BI350_02885: OxaA precursor [K03217]
- BI350_14005: hypothetical protein [K02250]
- BI350_14810: hypothetical protein [K02250]
- BI350_08855: protein translocase subunit SecDF [K12257]
- BI350_02025: preprotein translocase subunit SecE [K03073]
- BI350_04560: preprotein translocase subunit SecG [K03075]
- BI350_02205: preprotein translocase subunit SecY [K03076]
- BI350_08820: preprotein translocase subunit YajC [K03210]
- BI350_13715: preprotein translocase subunit SecA [K03070; EC 7.4.2.8]
- BI350_14045: accessory Sec system translocase SecA2 [K03070; EC 7.4.2.8]
- BI350_12630: signal recognition particle-docking protein FtsY [K03110]
- BI350_12620: signal recognition particle protein [K03106; EC 3.6.5.4]
- BI350_14020: DNA-binding response regulator [K07692]
- BI350_15710: two-component system response regulator [K02490]
- BI350_09865: sporulation transcription factor Spo0A [K07699]

Name of this pathway: Quorum sensing - Sporosarcina ureilytica
KEGG pathway surl02024
Class: Cellular Processes > Cellular community - prokaryotes
